Organism: Olea europaea
Source: MapMan bin assignment (PLAZA 5.0)

Genes assigned to this bin (3):
- Oeu014581.1
- Oeu006575.2
- Oeu047573.1

MapMan bin: Cellular respiration > oxidative phosphorylation > ATP synthase complex > peripheral MF1 subcomplex > subunit delta/OSCP
Identifier: 2.4.6.2.4
Parent bin: Cellular respiration > oxidative phosphorylation > ATP synthase complex > peripheral MF1 subcomplex
